Itga2b
Organism: Rattus norvegicus (translated from human by orthology)
Identifier: A0A8I6GGN2

Regulation collected from pathway and interaction resources:
Fgg (Fibrinogen gamma chain) acts on Itga2b [CellTalkDB, Cellinker, ELM, Fantom5, HINT, Ramilowski2015, connectomeDB2020, iTALK, talklr; PMID 2018974, 28277676, 1864844, 18710925, 26631735]
Cib1 activates Itga2b [HINT, HPRD, LMPID, Lit-BM-17, MPPI, SIGNOR; PMID 10358085, 9030514, 20034469, 11756406]
Col2a1 activates Itga2b [CellTalkDB, Cellinker, EMBRACE, Fantom5, HPRD, Ramilowski2015, STRING, Wang, iTALK; PMID 10772239, 7520045, 75]
Vwf activates Itga2b [CellTalkDB, ELM, Fantom5, HPRD, Ramilowski2015, Wang, connectomeDB2020, iTALK; PMID 31035301, 30305279, 1737795]
Fga acts on Itga2b [CellTalkDB, Cellinker, Fantom5, HPRD, KEGG, Ramilowski2015, STRING, connectomeDB2020, iTALK; PMID 11460491, 11011154]
Fgb (Fibrinogen beta chain) acts on Itga2b [CellTalkDB, Cellinker, Fantom5, Ramilowski2015, connectomeDB2020, iTALK, talklr; PMID 2018974, 26631735]
A6HND0 acts on Itga2b [CellTalkDB, Cellinker, EMBRACE, Fantom5, HPRD, Ramilowski2015, connectomeDB2020, iTALK; PMID 11487023]
A6JNN3 activates Itga2b [CellTalkDB, Fantom5, HPMR, Ramilowski2015, Wang, connectomeDB2020, iTALK; PMID 15355350]
Calr (Calreticulin) acts on Itga2b [CellTalkDB, EMBRACE, Fantom5, HPRD, Ramilowski2015, Wang, iTALK; PMID 14985176]
Col1a2 activates Itga2b [CellTalkDB, Cellinker, EMBRACE, Fantom5, HPRD, Ramilowski2015, Wang, iTALK; PMID 11359786]
Fn1 activates Itga2b [CellTalkDB, EMBRACE, Fantom5, HPMR, Ramilowski2015, STRING, Wang, connectomeDB2020, iTALK; PMID 8663002]
Thbs1 activates Itga2b [CellTalkDB, Fantom5, Ramilowski2015, STRING, Wang, connectomeDB2020, iTALK; PMID 2478219]
Tln1 activates Itga2b [HPRD, KEGG, Wang; PMID 16546176]
Vtn activates Itga2b [CellTalkDB, EMBRACE, Fantom5, STRING, Wang, iTALK; PMID 1692034]
Signalling regulators without a cited paper, each activates Itga2b: A0A8I6G4F0, A6I359, A6ID49, A6JH29, A6JKB7, A6K5S7, A6KIE5, A6KMB1, Chad, Col11a1, Col1a1, Col3a1, Col4a1, Col4a2, Col4a4, Col4a6, Col5a1, Col5a2, Col5a3, Col6a2, Col6a3, Col6a6, Comp, Lama1, Lama2, Lamb1, Lamc1, Lamc2, Lamc3, Reln, Spp1, Thbs2, Thbs4, Tnc, Tnn [Wang]; Actb, Fermt3, Icam5 [KEGG]
Signalling regulators without a cited paper, each inhibits Itga2b: Cbl [Wang]
Runx1 induces transcription of Itga2b [ExTRI, SIGNOR, TRRUST, DoRothEA confidence D; PMID 12576332, 15556282, 17725493, 18316480, 22554697]
Fli1 induces transcription of Itga2b [ExTRI, RegNetwork, TRED, TRRUST, DoRothEA confidence A; PMID 10194443, 12356738, 15232614, 15466856]
Ets1 induces transcription of Itga2b [ExTRI, NTNU.Curated, RegNetwork, TFactS, TRED, DoRothEA confidence D; PMID 14673175, 15466856]
Gata1 (Erythroid transcription factor) induces transcription of Itga2b [ARACNe-GTEx, SIGNOR, TRRUST, DoRothEA confidence D; PMID 17725493, 8408012]
Fosb (Protein FosB) induces transcription of Itga2b [ExTRI, NTNU.Curated; PMID 19381435]
Sp1 (Transcription factor Sp1) represses transcription of Itga2b [ExTRI, TFactS; PMID 9488704]
Spi1 induces transcription of Itga2b [ExTRI, GEREDB, HOCOMOCO, PAZAR, RegNetwork, TRED, TRRUST, DoRothEA confidence A; PMID 9305885]
Binding partners, no direction known: A6KGJ9 [InnateDB, Wang; PMID 20167604]; Aup1 [HPRD, Lit-BM-17; PMID 12042322]; Clns1a [HPRD, LMPID; PMID 15075326, 20034469]; Flna [DIP, HINT, IntAct, Wang; PMID 25849143, 36867840]; Itga2b [HINT, HPRD, IntAct, Lit-BM-17; PMID 11606749, 14681217, 15067009, 15378069, 19111664]; Itgb3 [BioGRID, DIP, HINT, HPRD, IntAct, Lit-BM-17, MPPI, SPIKE, Wang; PMID 15219201, 17032655, 18791937, 19805198, 22178926, 25849143, 7531639, 10358085, 11412103, 11983888, 12230976, 14681217, 15378069, 15379538, 18710925, 19111664, 19279667, 20679525, 22422993, 23798730, 24136164, 26631735, 27436065, 30305279, 31969014, 33539882, 33760023, 36113427, 37443315, 38579706, 8132607, 9351872, 11606749, 1429573, 15067009, 17145710]; Rnf181 [HINT, LMPID; PMID 15075326, 18331836, 20034469]